# Cell wall organisation > hemicellulose > xylan > biosynthesis > xylan alpha-1,3-arabinosyltransferase

Organism: Aegilops tauschii
Source: MapMan bin assignment (PLAZA 5.0)

Genes assigned to this bin (2):
- AET1Gv20622900
- AET1Gv20858400

Identifier: 21.2.2.1.4
Parent bin: Cell wall organisation > hemicellulose > xylan > biosynthesis
